Valine, leucine and isoleucine degradation in Pseudomonas sabulinigri JCM 14963
Subsystem of EMBL GEMs Pseudomonas sabulinigri JCM 14963, a genome-scale metabolic model of Pseudomonas sabulinigri JCM 14963. It holds 5 reactions and 4 genes.
The model file names no subsystems; reactions are grouped by the subsystem or pathway that their identifiers have in BiGG, VMH, KEGG or MetaCyc, so a group may be only a fragment of its pathway.

- H2O + 2-Methylprop-2-enoyl-CoA -> (S)-3-Hydroxyisobutyryl-CoA in the cytosol. 3-hydroxyacyl-CoA dehydratase (3-hydroxyisobutyryl-CoA) (mitochondria) (EC 4.2.1.17), no gene assigned.
- H2O + Trans-2-Methylbut-2-enoyl-CoA <-> (S)-3-Hydroxy-2-methylbutyryl-CoA in the cytosol. 2 Methylprop 2 enoyl CoA  2 Methylbut 2 enoyl CoA (EC 4.2.1.17), encoded by WP_092287630.1 or WP_092287995.1.
- NAD+ + (S)-3-Hydroxy-2-methylbutyryl-CoA <-> H+ + NADH + 2-Methyl-3-acetoacetyl-CoA in the cytosol. 3 hydroxyacyl CoA dehydrogenase  2 Methylacetoacetyl CoA (EC 1.1.1.35), no gene assigned.
- CoA + 2-Methyl-3-acetoacetyl-CoA -> Acetyl-CoA + Propanoyl-CoA in the cytosol. 2-Methylacetyl-CoA thiolase (EC 2.3.1.9), encoded by WP_092287736.1 or WP_092288225.1.
- (S)-3-Methyl-2-oxopentanoate + CoA + NAD+ -> CO2 + NADH + 2-Methylbutanoyl-CoA in the cytosol. 2-oxoisovalerate dehydrogenase (acylating; 3-methyl-2-oxopentanoate) (EC 1.2.1.25), no gene assigned.

Genes: WP_092287630.1, WP_092287995.1, WP_092287736.1, WP_092288225.1